Protein translocation > nucleus > nucleocytoplasmic transport > cargo receptor activities > export karyopherin (XPO2)
Eragrostis curvula, MapMan bin assignment (PLAZA 5.0)

Identifier: 23.5.1.2.10
Parent bin: Protein translocation > nucleus > nucleocytoplasmic transport > cargo receptor activities

Genes assigned to this bin (2):
- EJB05_32796
- EJB05_09282
